MapMan bin: Protein translocation > endoplasmic reticulum > Sec post-translocation system > chaperone component *(Sec63)
Species: Solanum tuberosum
Database: MapMan bin assignment (Mercator4 v7, UniTato)
Identifier: 23.3.2.1
Parent bin: Protein translocation > endoplasmic reticulum > Sec post-translocation system

Genes assigned to this bin (2):
- Soltu.DM.09G004110
- Soltu.DM.03G023350
